Glutathione metabolism in Methanopyrus kandleri (strain AV19 / DSM 6324 / JCM 9639 / NBRC 100938)
Subsystem of Path2Models BMID000000140883, a genome-scale metabolic model of Methanopyrus kandleri (strain AV19 / DSM 6324 / JCM 9639 / NBRC 100938). It holds 3 reactions and 1 gene.
The model assigns no subsystems; reactions are grouped by the KEGG pathway of their KEGG reaction, so a group may be only a fragment of its pathway. Arrows are two-way because the pipeline did not curate directions.

- H(+) + 5'-S-methyl-5'-thioadenosine + spermine(4+) <=> spermidine(3+) + S-adenosylmethioninaminium in the intracellular. S-adenosylmethioninamine:spermidine 3-aminopropyltransferase (EC 2.5.1.16, 2.5.1.22), encoded by MK_RS05090 [MK0961].
- H(+) + spermidine(3+) + 5'-S-methyl-5'-thioadenosine <=> putrescine + S-adenosylmethioninaminium in the intracellular. S-adenosylmethioninamine:putrescine 3-aminopropyltransferase (EC 2.5.1.16), encoded by MK_RS05090 [MK0961].
- H(+) + 5'-S-methyl-5'-thioadenosine + aminopropylcadaverine <=> S-adenosylmethioninaminium + cadaverine in the intracellular. S-adenosylmethioninamine:cadaverine 3-aminopropyltransferase (EC 2.5.1.16), encoded by MK_RS05090 [MK0961].